ADCY2
Organism: Homo sapiens
Evidence: text mining, prediction, high-throughput screens or automatic expansion of pathway diagrams; not curated as such by hand
Identifier: Q08462
Protein name: Adenylate cyclase type 2

Text-mined or predicted regulation:
- Transcription factors without a cited paper, each regulates transcription of ADCY2: AR [ARACNe-GTEx, ReMap, DoRothEA confidence C]; BMAL1, CLOCK, HIF1A, HOXA9, IRF4, MBD2, NANOG, NCOA3, NME2, PAX8, POU2F1, POU2F2, POU5F1, SIX2, SOX10, XBP1, ZNF143 [ReMap, DoRothEA confidence D]; CTCF, E2F4, EGR1, FOXA1, FOXP1, HNF4A, SOX2, STAT1, TP53 [PAZAR, DoRothEA confidence D]; EP300 [ENCODE-distal]; MITF [PAZAR, ReMap, DoRothEA confidence B]